A KEGG organism pathway
Organism: Marivirga harenae (Prokaryotes > Bacteria > Bacteroidota > Marivirga)
Derived from the reference map by orthology, which does not show that the pathway is active here.

Reactions
  L-Alanine <=> D-Alanine (R00401, EC 5.1.1.1). Catalysed by alanine racemase: alr (Q3Y49_01765), alr (Q3Y49_14085); Alr-MurF fusion protein: Q3Y49_06160.
  D-Alanine => D-Alanyl-D-alanine. ATP + 2 D-Alanine <=> ADP + Orthophosphate + D-Alanyl-D-alanine (R01150, EC 6.3.2.4). Catalysed by D-alanine-D-alanine ligase: Q3Y49_12530.
  D-Glutamine => D-Glutamate. D-Glutamine + H2O <=> D-Glutamate + Ammonia (R01579, EC 3.5.1.2). Catalysed by glutaminase: Q3Y49_17100.
  D-Glutamate => UDP-N-acetylmuramoyl-L-alanyl-D-glutamate. ATP + UDP-N-acetylmuramoyl-L-alanine + D-Glutamate <=> ADP + Orthophosphate + UDP-N-acetylmuramoyl-L-alanyl-D-glutamate (R02783, EC 6.3.2.9). Catalysed by UDP-N-acetylmuramoylalanine--D-glutamate ligase: murD (Q3Y49_09470).
  L-Glutamate <=> D-Glutamate (R00260, EC 5.1.1.3). Catalysed by glutamate racemase: murI (Q3Y49_08400).
  L-Ornithine <=> D-Ornithine (R00672, EC 5.1.1.12). Catalysed by ornithine racemase: Q3Y49_01775.
  LL-2,6-Diaminoheptanedioate <=> meso-2,6-Diaminoheptanedioate (R02735, EC 5.1.1.7). Catalysed by diaminopimelate epimerase: dapF (Q3Y49_07695).
  meso-2,6-Diaminoheptanedioate => L-Lysine. meso-2,6-Diaminoheptanedioate <=> L-Lysine + CO2 (R00451, EC 4.1.1.20). Catalysed by diaminopimelate decarboxylase: lysA (Q3Y49_06870).

Compounds on the reference map, across all species
Pyruvate; L-Glutamate; 2-Oxoglutarate; Oxaloacetate; Glycine; L-Alanine; L-Lysine; L-Aspartate; L-Arginine; L-Glutamine; L-Serine; L-Methionine; L-Ornithine; L-Phenylalanine; Acetaldehyde; L-Cysteine; D-Alanine; Putrescine; L-Histidine; L-Proline; Phenylpyruvate; L-Threonine; D-Glutamate; D-Aspartate; 5-Aminopentanoate; 2,5-Dioxopentanoate; D-Ornithine; N-Acetyl-L-glutamate; LL-2,6-Diaminoheptanedioate; meso-2,6-Diaminoheptanedioate; UDP-N-acetylmuramoyl-L-alanyl-D-glutamate; D-Lysine; D-Serine; D-Proline; D-Arginine; D-Cysteine; D-Glutamine; D-Threonine; D-Methionine; D-Alanyl-D-alanine; 5-Amino-2-oxopentanoic acid; Hydroxyproline; 4-Methylthio-2-oxobutanoic acid; Bacitracin; Cadaverine; D-Lombricine; 5-Oxo-D-proline; D-Phenylalanine; N-Phospho-D-lombricine; 6-Amino-2-oxohexanoate; 2-Amino-4-oxopentanoic acid; cis-4-Hydroxy-D-proline; 1-Pyrroline-2-carboxylate; 5-Guanidino-2-oxopentanoate; 5-D-Glutamyl-D-glutamyl-peptide; (2R,4S)-2,4-Diaminopentanoate; O-D-Alanyl-poly(ribitol phosphate); 1-Pyrroline-4-hydroxy-2-carboxylate; D-Alanyl-alanyl-poly(glycerolphosphate); (2R,5S)-2,5-Diaminohexanoate; N-Acetyl-D-phenylalanine; 2-Amino-5-oxohexanoate; Linatine; 2-Oxo-4-hydroxy-5-aminovalerate; Pyrrole-2-carboxylate; D-Histidine; Staphylopine; (2S)-2-Amino-4-{[(1R)-1-carboxy-2-(1H-imidazol-4-yl)ethyl]amino}butanoate; N-Acetyl-D-glutamate

The pathway described above: D-Amino acid metabolism - Marivirga harenae
KEGG pathway mhaa00470
Class: Metabolism > Metabolism of other amino acids

Related pathways
  Glycolysis / Gluconeogenesis; Citrate cycle (TCA cycle); Alanine, aspartate and glutamate metabolism; Glycine, serine and threonine metabolism; Cysteine and methionine metabolism; Lysine biosynthesis; Lysine degradation; Arginine and proline metabolism; Histidine metabolism; Phenylalanine metabolism; Peptidoglycan biosynthesis; Pyruvate metabolism
